L-phenylalanine degradation in Trichoderma arundinaceum

Class: Amino-acid degradation. Proteins placed by automatic annotation (unreviewed entries).

Sub-pathway: acetoacetate and fumarate from L-phenylalanine
Step 6 of 6: fumarylacetoacetase (EC 3.7.1.2). Genes: TARUN_5528 (A0A395NKU7)
  4-fumarylacetoacetate + H2O = acetoacetate + fumarate + H(+) [RHEA:10244]

Not placed at a step:
Other members. Genes: TARUN_10115 (A0A395N8D3), TARUN_6701 (A0A395NHJ0), TARUN_171 (A0A395P147)
